Organism: Xylaria multiplex. Proteins placed by automatic annotation (unreviewed entries).

Member. Genes: GQX73_g1104 (A0A7C8MZK8)
  ATP + H2O = ADP + phosphate + H(+) [RHEA:13065]
Other members. Genes: MEF1 (GQX73_g5488, A0A7C8IU93)

Pathway: polypeptide chain elongation (protein biosynthesis) in Xylaria multiplex.
